EMBL GEMs Pseudovibrio axinellae DSM 24994: Oxidative Phosphorylation
Organism: Pseudovibrio axinellae DSM 24994
27 reactions and 31 genes.
The model file names no subsystems; reactions are grouped by the subsystem or pathway that their identifiers have in BiGG, VMH, KEGG or MetaCyc, so a group may be only a fragment of its pathway.

1. Calcium transport via ABC system, EC 3.6.3.8
   ATP [cytosol] + H2O [cytosol] + Calcium [extracellular space] -> ADP [cytosol] + Calcium [cytosol] + H+ [cytosol] + Phosphate [cytosol]
   Genes: WP_068003320.1

2. Cytochrome oxidase bd (ubiquinol-8: 2 protons) (periplasm)
   2 H+ [cytosol] + 0.5 O2 [cytosol] + Ubiquinol-8 [cytosol] -> H2O [cytosol] + Ubiquinone-8 [cytosol] + 2 H+ [periplasm]
   Genes: WP_068010632.1 and WP_082825751.1

3. Cytochrome oxidase bo3 (ubiquinol-8: 4 protons) (periplasm)
   4 H+ [cytosol] + 0.5 O2 [cytosol] + Ubiquinol-8 [cytosol] -> H2O [cytosol] + Ubiquinone-8 [cytosol] + 4 H+ [periplasm]
   Genes: WP_068009149.1 and WP_068009153.1 and WP_068009156.1 and WP_082825689.1

4. Glycerol-3-phosphate dehydrogenase (ubiquinone-8)
   Glycerol 3-phosphate + Ubiquinone-8 -> Dihydroxyacetone phosphate + Ubiquinol-8  (cytosol)
   Genes: WP_068007790.1 or WP_068010578.1

5. L-Lactate dehydrogenase (ubiquinone), EC 1.1.2.3
   L-Lactate + Ubiquinone-8 -> Pyruvate + Ubiquinol-8  (cytosol)
   Genes: WP_068003643.1

6. NADH dehydrogenase (ubiquinone-8 )
   H+ + NADH + Ubiquinone-8 -> NAD+ + Ubiquinol-8  (cytosol)
   Genes: WP_068001070.1

7. NADPH Quinone Reductase (Ubiquinone-8)
   H+ + NADPH + Ubiquinone-8 -> NADP+ + Ubiquinol-8  (cytosol)
   Genes: WP_068007681.1 or WP_068009306.1

8. NAD transhydrogenase, EC 1.6.1.3
   NAD+ + NADPH -> NADH + NADP+  (cytosol)
   Genes: WP_068009446.1 and WP_068009449.1

9. Nitrate reductase (Ubiquinol-8)
   2 H+ [cytosol] + Nitrate [cytosol] + Ubiquinol-8 [cytosol] -> H2O [cytosol] + Nitrite [cytosol] + Ubiquinone-8 [cytosol] + 2 H+ [extracellular space]
   Genes: WP_068005529.1 and WP_068005531.1 and WP_068005532.1 and WP_068005534.1

10. Nitrite Reductase (NADH), EC 1.7.1.4
   5 H+ + 3 NADH + Nitrite -> 2 H2O + 3 NAD+ + Ammonium  (cytosol)
   Genes: WP_068000740.1 and WP_068000744.1

11. Nitrate reductase (Ubiquinol-8) (periplasm)
   2 H+ [cytosol] + Nitrate [cytosol] + Ubiquinol-8 [cytosol] -> H2O [cytosol] + Nitrite [cytosol] + Ubiquinone-8 [cytosol] + 2 H+ [periplasm]
   Genes: WP_068005529.1 and WP_068005531.1 and WP_068005532.1 and WP_068005534.1

12. QRr
   H+ + NADPH + Ubiquinone -> NADP+ + Ubiquinol  (cytosol)
   Genes: WP_068003997.1

13. NAD(P) transhydrogenase, EC 1.6.1.1
   NADH [cytosol] + NADP+ [cytosol] + 2 H+ [extracellular space] -> 2 H+ [cytosol] + NAD+ [cytosol] + NADPH [cytosol]
   Genes: WP_068009446.1 and WP_068009449.1

14. NAD(P) transhydrogenase (periplasm), EC 1.6.1.1
   NADH [cytosol] + NADP+ [cytosol] + 2 H+ [periplasm] -> 2 H+ [cytosol] + NAD+ [cytosol] + NADPH [cytosol]
   Genes: WP_068009446.1 and WP_068009449.1

15. Thioredoxin reductase (NADPH), EC 1.8.1.9
   H+ + NADPH + Oxidized thioredoxin -> NADP+ + Reduced thioredoxin  (cytosol)
   Genes: WP_068002624.1 or WP_068003480.1 or (WP_068002624.1 and WP_068005688.1) or (WP_068002624.1 and WP_068007846.1)

16. CYO1a
   2 H+ [cytosol] + 2 Ferricytochrome c [cytosol] + Ubiquinol [cytosol] -> 2 H+ [extracellular space] + 2 Ferrocytochrome c C42H53FeN8O6S2 [cytosol] + Ubiquinone [cytosol]

17. CYO1b
   0.5 O2 + 2 Ferrocytochrome c C42H53FeN8O6S2 -> H2O + 2 Ferricytochrome c  (cytosol)
   Genes: WP_068005888.1 and WP_068005889.1 and WP_068005893.1 and WP_068005895.1

18. Glycerol-3-phosphate dehydrogenase (menaquinone-8)
   Glycerol 3-phosphate + Menaquinone 8 -> Dihydroxyacetone phosphate + Menaquinol 8  (cytosol)
   Genes: WP_068010578.1

19. Nitrate reductase (Menaquinol-8)
   2 H+ [cytosol] + Menaquinol 8 [cytosol] + Nitrate [cytosol] -> H2O [cytosol] + Menaquinone 8 [cytosol] + Nitrite [cytosol] + 2 H+ [extracellular space]
   Genes: WP_068005529.1 and WP_068005531.1 and WP_068005532.1 and WP_068005534.1

20. L-Lactate dehydrogenase (menaquinone), EC 1.1.2.3
   L-Lactate + Menaquinone 8 -> Menaquinol 8 + Pyruvate  (cytosol)
   Genes: WP_068003643.1

21. Nitrate reductase (Menaquinol-8) (periplasm)
   2 H+ [cytosol] + Menaquinol 8 [cytosol] + Nitrate [cytosol] -> H2O [cytosol] + Menaquinone 8 [cytosol] + Nitrite [cytosol] + 2 H+ [periplasm]
   Genes: WP_068005529.1 and WP_068005531.1 and WP_068005532.1 and WP_068005534.1

22. NADH dehydrogenase (menaquinone-8 & 0 protons)
   H+ + Menaquinone 8 + NADH -> Menaquinol 8 + NAD+  (cytosol)
   Genes: WP_068004930.1

23. NADPH Quinone Reductase (Menaquinone-8)
   H+ + Menaquinone 8 + NADPH -> Menaquinol 8 + NADP+  (cytosol)
   Genes: WP_068004930.1 or WP_068009306.1

24. Glycerol-3-phosphate dehydrogenase (demethylmenaquinone-8), EC 1.1.99.5
   2-Demethylmenaquinone 8 + Glycerol 3-phosphate -> 2-Demethylmenaquinol 8 + Dihydroxyacetone phosphate  (cytosol)
   Genes: WP_068010578.1

25. Tetrathionate Dehydrogenase Demethylmenaquinol 8 periplasm
   2-Demethylmenaquinol 8 [cytosol] + Tetrathionate [periplasm] -> 2-Demethylmenaquinone 8 [cytosol] + 2 H+ [periplasm] + 2 Thiosulfate [periplasm]

26. NADPH Quinone Reductase (2-Demethylmenaquinone-8)
   2-Demethylmenaquinone 8 + H+ + NADPH -> 2-Demethylmenaquinol 8 + NADP+  (cytosol)
   Genes: WP_068009306.1

27. Trimethylamine N-oxide reductase (demethylmenaquinol 8)
   2-Demethylmenaquinol 8 [cytosol] + H+ [extracellular space] + Trimethylamine N-oxide [extracellular space] -> 2-Demethylmenaquinone 8 [cytosol] + H2O [extracellular space] + Trimethylamine [extracellular space]